Heme O biosynthesis in Pyrobaculum oguniense TE7

Class: Porphyrin-containing compound metabolism. Proteins placed by automatic annotation (unreviewed entries).

Sub-pathway: heme O from protoheme
Step 1 of 1: heme o synthase (EC 2.5.1.141). Genes: ctaB (Pogu_1764, H6QCH4)
  heme b + (2E,6E)-farnesyl diphosphate + H2O = Fe(II)-heme o + diphosphate [RHEA:28070]
